UMP biosynthesis via de novo pathway in Syntrophotalea acetylenivorans

Class: Pyrimidine metabolism. Proteins placed by automatic annotation (unreviewed entries).

Sub-pathway: (S)-dihydroorotate from bicarbonate
Step 1 of 3: carbamoyl-phosphate synthase (glutamine-hydrolyzing) (EC 6.3.5.5); glutaminase (EC 3.5.1.2). Genes: carA (A7E78_02995, A0A1L3GLU2)
  hydrogencarbonate + L-glutamine + 2 ATP + H2O = carbamoyl phosphate + L-glutamate + 2 ADP + phosphate + 2 H(+) [RHEA:18633]
  L-glutamine + H2O = L-glutamate + NH4(+) [RHEA:15889]
Step 1 of 3: carbamoyl-phosphate synthase (glutamine-hydrolyzing) (EC 6.3.5.5); carbamoyl-phosphate synthase (ammonia) (EC 6.3.4.16). Genes: carB (A7E78_03000, A0A1L3GLX2)
  hydrogencarbonate + L-glutamine + 2 ATP + H2O = carbamoyl phosphate + L-glutamate + 2 ADP + phosphate + 2 H(+) [RHEA:18633]
  hydrogencarbonate + NH4(+) + 2 ATP = carbamoyl phosphate + 2 ADP + phosphate + 2 H(+) [RHEA:18029]
Step 2 of 3: aspartate carbamoyltransferase (EC 2.1.3.2). Genes: pyrB (A7E78_02985, A0A1L3GLT8)
  carbamoyl phosphate + L-aspartate = N-carbamoyl-L-aspartate + phosphate + H(+) [RHEA:20013]
Step 3 of 3: dihydroorotase (EC 3.5.2.3). Genes: pyrC (A7E78_02990, A0A1L3GLS7)
  (S)-dihydroorotate + H2O = N-carbamoyl-L-aspartate + H(+) [RHEA:24296]

Sub-pathway: UMP from orotate
Step 1 of 2: orotate phosphoribosyltransferase (EC 2.4.2.10). Genes: pyrE (A7E78_02605, A0A1L3GLQ9)
  orotidine 5'-phosphate + diphosphate = orotate + 5-phospho-alpha-D-ribose 1-diphosphate [RHEA:10380]
Step 2 of 2: orotidine-5'-phosphate decarboxylase (EC 4.1.1.23). Genes: pyrF (A7E78_07605, A0A1L3GP68)
  orotidine 5'-phosphate + H(+) = UMP + CO2 [RHEA:11596]

Not placed at a step:
Member. Genes: pyrD (A7E78_01675, A0A1L3GSR9)
  (S)-dihydroorotate + A = orotate + AH2 [RHEA:18073]
Other members. Genes: pyrK (A7E78_01670, A0A1L3GL83)
